One subsystem of EMBL GEMs Amphibacillus sediminis NBRC 103570, a genome-scale metabolic model of Amphibacillus sediminis NBRC 103570: 4 reactions and 2 genes.
The model file names no subsystems; reactions are grouped by the subsystem or pathway that their identifiers have in BiGG, VMH, KEGG or MetaCyc, so a group may be only a fragment of its pathway.

1. Carbamate kinase, EC 2.7.2.2
   ATP + CO2 + Ammonium ⇌ ADP + Carbamoyl phosphate + 2 H+  (cytosol)
   Genes: WP_067839315.1 or WP_067840292.1

2. Glutamate dehydrogenase (NAD), EC 1.4.1.3
   L-Glutamate + H2O + NAD+ ⇌ 2-Oxoglutarate + 2 H+ + NADH + Ammonia  (cytosol)

3. Nitrite Reductase (Ubiquinole-8, periplasm)
   3 Ubiquinol-8 [cytosol] + 2 H+ [periplasm] + Nitrite [periplasm] → 3 Ubiquinone-8 [cytosol] + 2 H2O [periplasm] + Ammonium [periplasm]

4. Nitrite Reductase (Menaquinole-8, periplasm)
   3 Menaquinol 8 [cytosol] + 2 H+ [periplasm] + Nitrite [periplasm] → 3 Menaquinone 8 [cytosol] + 2 H2O [periplasm] + Ammonium [periplasm]

Subsystem: Nitrogen metabolism